Phosphatidylinositol signaling pathway in Chanos chanos

Class: Signal transduction. Proteins placed by automatic annotation (unreviewed entries).

Member. Genes: inpp4b (A0A6J2WIE5)
  1D-myo-inositol 3,4-bisphosphate + H2O = 1D-myo-inositol 3-phosphate + phosphate [RHEA:43388]
Member. Genes: inpp4ab (A0A6J2W007), inpp4aa (A0A6J2WFP4)
  1D-myo-inositol 3,4-bisphosphate + H2O = 1D-myo-inositol 3-phosphate + phosphate [RHEA:43388]
  1D-myo-inositol 1,3,4-trisphosphate + H2O = 1D-myo-inositol 1,3-bisphosphate + phosphate [RHEA:43392]
Member. Genes: inpp4ab (A0A6J2VX48), inpp4aa (A0A6J2WD29)
  1D-myo-inositol 1,3,4-trisphosphate + H2O = 1D-myo-inositol 1,3-bisphosphate + phosphate [RHEA:43392]
  1D-myo-inositol 3,4-bisphosphate + H2O = 1D-myo-inositol 3-phosphate + phosphate [RHEA:43388]
